Thiamine diphosphate biosynthesis in Rudanella paleaurantiibacter

Class: Cofactor biosynthesis. Proteins placed by automatic annotation (unreviewed entries).

Sub-pathway: thiamine diphosphate from thiamine phosphate
Step 1 of 1: thiamine-phosphate kinase (EC 2.7.4.16). Genes: thiL (F5984_23045, A0A7J5TTN0)
  thiamine phosphate + ATP = thiamine diphosphate + ADP [RHEA:15913]
